Organism: Selaginella moellendorffii
Source: MapMan bin assignment (PLAZA 5.0)

Genes assigned to this bin (2):
- SMO147G0213
- SMO351G0201

MapMan bin: Solute transport > carrier-mediated transport > DMT superfamily > NST-TPT group > nucleotide sugar transporter (UUAT)
Identifier: 24.2.1.1.11
Parent bin: Solute transport > carrier-mediated transport > DMT superfamily > NST-TPT group
